Regulation of seed size

Organism: Chara braunii
Source: Plant Reactome R-CBA-9035605

Inferred computationally, by protein orthology, from the curated rice pathway; names of forms and residue numbers follow that pathway's proteins.

Parent pathway: Seed development
Contains the pathways:
- Brassinosteroid signaling
- Auxin signalling

Participating genes (sub-pathways included) (4): CBR_g22080, CBR_g22314, CBR_g45290, CBR_g6392